Organism: Crocosphaera subtropica ATCC 51142. Proteins placed by automatic annotation (unreviewed entries).

Member: aconitate hydratase (EC 4.2.1.3); 2-methylisocitrate dehydratase (EC 4.2.1.99). Genes: acnB (cce_3280, B1WY44)
  citrate = D-threo-isocitrate [RHEA:10336]
  (2S,3R)-3-hydroxybutane-1,2,3-tricarboxylate = 2-methyl-cis-aconitate + H2O [RHEA:17941]

Pathway: propanoate degradation (organic acid metabolism) in Crocosphaera subtropica ATCC 51142.
